Tetrahydrofolate biosynthesis in Legionella spiritensis

Class: Cofactor biosynthesis. Proteins placed by automatic annotation (unreviewed entries).

Sub-pathway: 2-amino-4-hydroxy-6-hydroxymethyl-7,8-dihydropteridine diphosphate from 7,8-dihydroneopterin triphosphate
Step 3 of 4: dihydroneopterin aldolase (EC 4.1.2.25). Genes: folB (Lspi_2172, A0A0W0YYG3)
  7,8-dihydroneopterin = 6-hydroxymethyl-7,8-dihydropterin + glycolaldehyde [RHEA:10540]

Sub-pathway: 7,8-dihydrofolate from 2-amino-4-hydroxy-6-hydroxymethyl-7,8-dihydropteridine diphosphate and 4-aminobenzoate
Step 1 of 2: dihydropteroate synthase (EC 2.5.1.15). Genes: folP (Lspi_0903, A0A0W0Z6G5)
  (7,8-dihydropterin-6-yl)methyl diphosphate + 4-aminobenzoate = 7,8-dihydropteroate + diphosphate [RHEA:19949]
Step 2 of 2: tetrahydrofolate synthase (EC 6.3.2.17); dihydrofolate synthase (EC 6.3.2.12). Genes: folC (Lspi_1645, A0A0W0Z5C1)
  (6S)-5,6,7,8-tetrahydrofolyl-(gamma-L-Glu)(n) + L-glutamate + ATP = (6S)-5,6,7,8-tetrahydrofolyl-(gamma-L-Glu)(n+1) + ADP + phosphate + H(+) [RHEA:10580]
  7,8-dihydropteroate + L-glutamate + ATP = 7,8-dihydrofolate + ADP + phosphate + H(+) [RHEA:23584]
  10-formyltetrahydrofolyl-(gamma-L-Glu)(n) + L-glutamate + ATP = 10-formyltetrahydrofolyl-(gamma-L-Glu)(n+1) + ADP + phosphate + H(+) [RHEA:51904]
  (6R)-5,10-methylenetetrahydrofolyl-(gamma-L-Glu)(n) + L-glutamate + ATP = (6R)-5,10-methylenetetrahydrofolyl-(gamma-L-Glu)(n+1) + ADP + phosphate + H(+) [RHEA:51912]

Sub-pathway: 5,6,7,8-tetrahydrofolate from 7,8-dihydrofolate
Step 1 of 1: dihydrofolate reductase (EC 1.5.1.3). Genes: folA (Lspi_0755, A0A0W0Z8I8)
  (6S)-5,6,7,8-tetrahydrofolate + NADP(+) = 7,8-dihydrofolate + NADPH + H(+) [RHEA:15009]

Not placed at a step:
Other members. Genes: folK (Lspi_2417, A0A0W0YY85)
